Peroxisome - Aegilops tauschii (wheat D)
KEGG pathway ats04146
Organism: Aegilops tauschii (wheat D) (Eukaryotes > Plants > Monocots > Grass family)
Genes are placed on KEGG's reference pathway by orthology. The organism may not use every step.
Class: Cellular Processes > Transport and catabolism

Interactions and regulation (reference wiring, genes placed by orthology)
- 109755198 [PEX1] is linked to 109773563 [PEX6] (relation type not given).
- 109752823 [PEX7] is linked to 109732992 [PEX5]/109750146 [PEX5] (relation type not given).
- 109732992 [PEX5]/109750146 [PEX5] is linked to 109760976 [PEX14]/109734573 [PEX14] (relation type not given).
- 109766314 [PEX13]/109770440 [PEX13]/109732560 [PEX13] is linked to 109760976 [PEX14]/109734573 [PEX14] (relation type not given).

Genes
- 109757805: peroxisome biogenesis protein 16 isoform X1 [K13335]
- 109742472: peroxisome biogenesis protein 3-2-like [K13336]
- 109737123: peroxisome biogenesis protein 3-1-like [K13336]
- 109772211: uncharacterized protein LOC109772211 [K13337]
- 109763999: peroxisome biogenesis protein 19-1-like isoform X1 [K13337]
- 109755198: peroxisome biogenesis protein 1 isoform X1 [K13338; EC 3.6.4.-]
- 109773563: peroxisome biogenesis protein 6 isoform X1 [K13339; EC 3.6.4.-]
- 109752823: peroxisome biogenesis protein 7 [K13341]
- 109732992: peroxisome biogenesis protein 5-like [K13342]
- 109750146: peroxisome biogenesis protein 5 isoform X1 [K13342]
- 109760976: peroxisomal membrane protein PEX14-like [K13343]
- 109734573: peroxisomal membrane protein PEX14-like isoform X1 [K13343]
- 109766314: peroxisomal membrane protein 13-like [K13344]
- 109770440: peroxisomal membrane protein 13 [K13344]
- 109732560: peroxisomal membrane protein 13-like [K13344]
- 109784195: peroxisome biogenesis protein 12 [K13345]
- 109770620: stress-response A/B barrel domain-containing protein DABB1-like [K13346; EC 2.3.2.27]
- 109770621: peroxisome biogenesis factor 10 [K13346; EC 2.3.2.27]
- 109761649: peroxisome biogenesis protein 2 isoform X1 [K06664; EC 2.3.2.27, 2.3.2.36]
- 109769172: protein sym-1 [K13347]
- 109781268: peroxisomal membrane protein PMP22-like [K13347]
- 109736985: peroxisomal membrane protein PMP22 [K13347]
- 109772575: protein Mpv17 [K13348]
- 109753758: PXMP2/4 family protein 3-like [K13348]
- 109749784: protein Mpv17 [K13348]
- 109756092: protein SYM1-like [K13348]
- 109774902: protein SYM1-like [K13348]
- 109779278: peroxisomal nicotinamide adenine dinucleotide carrier [K13354]
- 109771390: peroxisomal nicotinamide adenine dinucleotide carrier-like [K13354]
- 109733281: peroxisomal nicotinamide adenine dinucleotide carrier-like [K13354]
- 109738743: 2-hydroxyacyl-CoA lyase [K12261; EC 4.1.2.63]
- 109780746: phytanoyl-CoA dioxygenase 1 [K00477; EC 1.14.11.18]
- 109747304: acyl-coenzyme A oxidase 2, peroxisomal-like [K00232; EC 1.3.3.6]
- 109748989: acyl-coenzyme A oxidase 3, peroxisomal-like [K00232; EC 1.3.3.6]
- 109750750: acyl-coenzyme A oxidase 4, peroxisomal [K00232; EC 1.3.3.6]
- 109748134: peroxisomal acyl-coenzyme A oxidase 1-like [K00232; EC 1.3.3.6]
- 109732666: acyl-coenzyme A oxidase 2, peroxisomal-like [K00232; EC 1.3.3.6]
- 109787002: 3-ketoacyl-CoA thiolase 2, peroxisomal-like isoform X1 [K07513; EC 2.3.1.16]
- 109779883: 3-ketoacyl-CoA thiolase 2, peroxisomal-like [K07513; EC 2.3.1.16]
- 109766461: peroxisomal 2,4-dienoyl-CoA reductase [K13237; EC 1.3.1.124]
- 109769988: delta(3,5)-Delta(2,4)-dienoyl-CoA isomerase, peroxisomal-like [K12663; EC 5.3.3.21]
- 109786570: ABC transporter D family member 1-like [K25819; EC 7.6.2.4]
- 109741993: ABC transporter D family member 1-like isoform X1 [K25819; EC 7.6.2.4]
- 109739555: long chain acyl-CoA synthetase 9, chloroplastic-like [K01897; EC 6.2.1.3]
- 109753022: long chain acyl-CoA synthetase 2 [K01897; EC 6.2.1.3]
- 109760892: long chain acyl-CoA synthetase 4-like [K01897; EC 6.2.1.3]
- 109736138: probable acyl-activating enzyme 16, chloroplastic [K01897; EC 6.2.1.3]
- 109736139: probable acyl-activating enzyme 16, chloroplastic [K01897; EC 6.2.1.3]
- 109779749: long chain acyl-CoA synthetase 6, peroxisomal-like isoform X1 [K01897; EC 6.2.1.3]
- 109779770: long chain acyl-CoA synthetase 8 [K01897; EC 6.2.1.3]
- 109759520: long chain acyl-CoA synthetase 9, chloroplastic-like [K01897; EC 6.2.1.3]
- 109763519: long chain acyl-CoA synthetase 4-like isoform X1 [K01897; EC 6.2.1.3]
- 109772725: long chain acyl-CoA synthetase 4-like [K01897; EC 6.2.1.3]
- 109741381: long chain acyl-CoA synthetase 6, peroxisomal-like isoform X1 [K01897; EC 6.2.1.3]
- 109774792: long chain acyl-CoA synthetase 1 [K01897; EC 6.2.1.3]
- 109771083: nudix hydrolase 19, chloroplastic [K03426; EC 3.6.1.22]
- 109774503: malonyl-CoA decarboxylase, mitochondrial [K01578; EC 4.1.1.9]
- 109738484: fatty acyl-CoA reductase 1-like [K13356; EC 1.2.1.84]
- 109776709: fatty acyl-CoA reductase 1-like [K13356; EC 1.2.1.84]
- 109755858: fatty acyl-CoA reductase 1-like [K13356; EC 1.2.1.84]
- 109774349: alcohol-forming fatty acyl-CoA reductase-like [K13356; EC 1.2.1.84]
- 109764486: fatty acyl-CoA reductase 2-like [K13356; EC 1.2.1.84]
- 109746696: fatty acyl-CoA reductase 1-like [K13356; EC 1.2.1.84]
- 109755090: alcohol-forming fatty acyl-CoA reductase-like [K13356; EC 1.2.1.84]
- 109756186: probable fatty acyl-CoA reductase 5 [K13356; EC 1.2.1.84]
- 109762606: fatty acyl-CoA reductase 1-like [K13356; EC 1.2.1.84]
- 109757488: fatty acyl-CoA reductase 1-like [K13356; EC 1.2.1.84]
- 109756814: fatty acyl-CoA reductase 1-like isoform X1 [K13356; EC 1.2.1.84]
- 109757816: fatty acyl-CoA reductase 2-like [K13356; EC 1.2.1.84]
- 109733393: fatty acyl-CoA reductase 2-like [K13356; EC 1.2.1.84]
- 109734593: fatty acyl-CoA reductase 2-like [K13356; EC 1.2.1.84]
- 109733744: fatty acyl-CoA reductase 1-like [K13356; EC 1.2.1.84]
- 109781118: probable fatty acyl-CoA reductase 4 [K13356; EC 1.2.1.84]
- 109748779: mevalonate kinase [K00869; EC 2.7.1.36]
- 109747472: serine--glyoxylate aminotransferase [K00830; EC 2.6.1.44, 2.6.1.45, 2.6.1.51]
- 109741022: cytosolic isocitrate dehydrogenase [NADP] [K00031; EC 1.1.1.42]
- 109786419: isocitrate dehydrogenase [NADP]-like [K00031; EC 1.1.1.42]
- 109784248: cytosolic isocitrate dehydrogenase [NADP] isoform X1 [K00031; EC 1.1.1.42]
- 109742386: probable sarcosine oxidase [K00306; EC 1.5.3.1, 1.5.3.7]
- 109767279: probable sarcosine oxidase [K00306; EC 1.5.3.1, 1.5.3.7]
- 109772265: probable sarcosine oxidase [K00306; EC 1.5.3.1, 1.5.3.7]
- 109774042: probable sarcosine oxidase [K00306; EC 1.5.3.1, 1.5.3.7]
- 109756136: hydroxymethylglutaryl-CoA lyase, mitochondrial-like [K01640; EC 4.1.3.4]
- 109770505: hydroxymethylglutaryl-CoA lyase, mitochondrial-like isoform X1 [K01640; EC 4.1.3.4]
- 109744615: peroxisomal (S)-2-hydroxy-acid oxidase GLO4 [K11517; EC 1.1.3.15]
- 109770439: peroxisomal (S)-2-hydroxy-acid oxidase GLO5 [K11517; EC 1.1.3.15]
- 109773709: peroxisomal (S)-2-hydroxy-acid oxidase GLO4-like [K11517; EC 1.1.3.15]
- 109732559: peroxisomal (S)-2-hydroxy-acid oxidase GLO1 [K11517; EC 1.1.3.15]
- 109734314: peroxisomal (S)-2-hydroxy-acid oxidase GLO3 [K11517; EC 1.1.3.15]
- 109735378: catalase isozyme 2 [K03781; EC 1.11.1.6]
- 109751763: catalase isozyme 1 [K03781; EC 1.11.1.6]
- 109750340: catalase-1 [K03781; EC 1.11.1.6]
- 109786248: superoxide dismutase [Cu-Zn], chloroplastic [K04565; EC 1.15.1.1]
- 109751814: superoxide dismutase [Cu-Zn] 4A [K04565; EC 1.15.1.1]
- 109732590: superoxide dismutase [Cu-Zn] 2-like isoform X1 [K04565; EC 1.15.1.1]
- 109753575: superoxide dismutase [Mn], mitochondrial [K04564; EC 1.15.1.1]
- 109748016: superoxide dismutase [Fe] 2, chloroplastic-like [K04564; EC 1.15.1.1]
- 109742032: xanthine dehydrogenase [K00106; EC 1.17.1.4, 1.17.3.2]
- 109737702: xanthine dehydrogenase-like isoform X1 [K00106; EC 1.17.1.4, 1.17.3.2]
- 109786642: tropinone reductase-like 3 [K11147; EC 1.1.-.-]
